Organism: Homo sapiens
Category: Metabolite Pathway / Metabolic

Summary
(5Z)-3-Hydroxytetradec-5-enedioylcarnitine is an acylcarnitine. The general role of acylcarnitines is to transport acyl-groups, organic acids and fatty acids, from the cytoplasm into the mitochondria so that they can be broken down to produce energy. As part of this process, (5Z)-3-hydroxytetradec-5-enedioic acid is first transported into the cell via the long-chain fatty acid transport protein 1 (FATP1). Once inside the cell it undergoes a reaction to form an acyl-CoA derivative called (5Z)-3-hydroxytetradec-5-enedioyl-CoA. This reaction is facilitated by the long-chain fatty-acid CoA ligase 1 protein, which adds a CoA moiety to appropriate acyl groups. Many acyl-CoA groups will then further react with other zwitterionic compounds such as carnitine (to form acylcarnitines) and amino acids (to form acyl amides). The carnitine needed to form acylcarnitines inside the cell is transported into the cell by the organic cation/carnitine transporter 2. In forming an acylcarnitine derivative, (5Z)-3-hydroxytetradec-5-enedioyl-CoA reacts with L-carnitine to form (5Z)-3-hydroxytetradec-5-enedioylcarnitine. This reaction is catalyzed by carnitine O-palmitoyltransferase. This enzyme resides in the mitochondrial outer membrane. While this reaction takes place, the (5Z)-3-hydroxytetradec-5-enedioylcarnitine is moved into the mitochondrial intermembrane space. Following the reaction, the newly synthesized acylcarnitine is transported into the mitochondrial matrix by a mitochondrial carnitine/acylcarnitine carrier protein found in the mitochondrial inner membrane. Once in the matrix, (5Z)-3-hydroxytetradec-5-enedioylcarnitine can react with the carnitine O-palmitoyltransferase 2 enzyme found in the mitochondrial inner membrane to once again form (5Z)-3-hydroxytetradec-5-enedioyl-CoA and L-carnitine. (5Z)-3-Hydroxytetradec-5-enedioyl-CoA then enters into the mitochondrial beta-oxidation pathway to form aceytl-CoA. Acetyl-CoA can go on to enter the TCA cycle, or it can react with L-carnitine to form L-acetylcarnitine in a reaction catalyzed by Carnitine O-acetyltransferase. This reaction can occur in both directions, and L-acetylcarnitine and CoA can react to form acetyl-CoA and L-carnitine in certain circumstances. Finally, acetyl-CoA in the cytosol can be catalyzed by acetyl-CoA carboxylase 1 to form malonyl-CoA, which inhibits the action of carnitine O-palmitoyltransferase 1, thereby preventing (5Z)-3-hydroxytetradec-5-enedioylcarnitine from forming and thereby preventing it from being transported into the mitochondria.

Reactions among these elements
1. Malonyl-CoA => Acetyl-CoA + Carbon dioxide; catalyst: Malonyl-CoA decarboxylase, mitochondrial (MLYCD)
2. Acetyl-CoA + L-Carnitine <=> L-Acetylcarnitine + Coenzyme A; catalyst: Carnitine O-acetyltransferase (CRAT)
3. L-Acetylcarnitine + L-Carnitine => Acetyl-CoA + Coenzyme A; catalyst: Carnitine O-acetyltransferase (CRAT)
4. Acetyl-CoA => Malonyl-CoA; catalyst: Acetyl-CoA carboxylase 1 (ACACA)

Proteins
Carnitine O-palmitoyltransferase 1, liver isoform (CPT1A, P50416); Long-chain fatty acid transport protein 1 (SLC27A1, Q6PCB7); Mitochondrial carnitine/acylcarnitine carrier protein (SLC25A20, O43772); Long-chain-fatty-acid--CoA ligase 1 (ACSL1, P33121); Acetyl-CoA carboxylase 1 (ACACA, Q13085); Malonyl-CoA decarboxylase, mitochondrial (MLYCD, O95822); Carnitine O-palmitoyltransferase 2, mitochondrial (CPT2, P23786); Carnitine O-acetyltransferase (CRAT, P43155); Transporter

Genes in the diagram
SLC22A5

Compounds and other labels in the diagram
Acetyl-CoA; Adenosine monophosphate; Adenosine triphosphate; Biotin; Carbon dioxide; Coenzyme A; Fatty Acids; L-Acetylcarnitine; L-Carnitine; Magnesium; Malonyl-CoA; Manganese; Pyrophosphate

References
PMID 1607358, PMID 8584017, PMID 14702039, PMID 12189492, PMID 7892212

Pathway: Acylcarnitine (5Z)-3-Hydroxytetradec-5-enedioylcarnitine (SMP0124165, PW125621)